Fatty acid biosynthesis - Acetobacter orientalis
KEGG pathway aot00061
Organism: Acetobacter orientalis (Prokaryotes > Bacteria > Alphaproteobacteria > Acetobacter)
Projected from a reference pathway through KEGG orthologs, so not all of it need apply to this organism.
Class: Metabolism > Lipid metabolism

Fatty acid biosynthesis, elongation (module M00083, complete in this genome)
1. Acetyl-[acyl-carrier protein] + Malonyl-[acyl-carrier protein] => Acetoacetyl-[acp]. Acetyl-[acyl-carrier protein] + Malonyl-[acyl-carrier protein] <=> Acetoacetyl-[acp] + CO2 + Acyl-carrier protein (R04355, EC 2.3.1.179, 2.3.1.41). Catalysed by 3-oxoacyl-[acyl-carrier-protein] synthase I: AcetOri_orf02562; 3-oxoacyl-[acyl-carrier-protein] synthase II: AcetOri_orf00384.
2. Acetoacetyl-[acp] <=> (3R)-3-Hydroxybutanoyl-[acyl-carrier protein]. (3R)-3-Hydroxybutanoyl-[acyl-carrier protein] + NADP+ <=> Acetoacetyl-[acp] + NADPH + H+ (R04533, EC 1.1.1.100). Catalysed by 3-oxoacyl-[acyl-carrier protein] reductase: AcetOri_orf00388, AcetOri_orf02556, AcetOri_orf04017.
3. (3R)-3-Hydroxybutanoyl-[acyl-carrier protein] <=> But-2-enoyl-[acyl-carrier protein]. (3R)-3-Hydroxybutanoyl-[acyl-carrier protein] <=> But-2-enoyl-[acyl-carrier protein] + H2O (R04428, EC 4.2.1.59). Catalysed by 3-hydroxyacyl-[acyl-carrier-protein] dehydratase: AcetOri_orf01728.
4. But-2-enoyl-[acyl-carrier protein] <=> Butyryl-[acp]. Butyryl-[acp] + NAD+ <=> But-2-enoyl-[acyl-carrier protein] + NADH + H+ (R04429, EC 1.3.1.9). Catalysed by enoyl-[acyl-carrier protein] reductase I: AcetOri_orf00342; enoyl-[acyl-carrier protein] reductase II: AcetOri_orf00303. Alternatively: Butyryl-[acp] + NADP+ <=> But-2-enoyl-[acyl-carrier protein] + NADPH + H+ (R04430, EC 1.3.1.10). Catalysed by enoyl-[acyl-carrier protein] reductase I: AcetOri_orf00342.
5. Butyryl-[acp] + Malonyl-[acyl-carrier protein] => 3-Oxohexanoyl-[acp]. Butyryl-[acp] + Malonyl-[acyl-carrier protein] <=> 3-Oxohexanoyl-[acp] + CO2 + Acyl-carrier protein (R04952, EC 2.3.1.179, 2.3.1.41). Catalysed by 3-oxoacyl-[acyl-carrier-protein] synthase I: AcetOri_orf02562; 3-oxoacyl-[acyl-carrier-protein] synthase II: AcetOri_orf00384.
6. 3-Oxohexanoyl-[acp] <=> (3R)-3-Hydroxyhexanoyl-[acyl-carrier protein]. (3R)-3-Hydroxyhexanoyl-[acyl-carrier protein] + NADP+ <=> 3-Oxohexanoyl-[acp] + NADPH + H+ (R04953, EC 1.1.1.100). Catalysed by 3-oxoacyl-[acyl-carrier protein] reductase: AcetOri_orf00388, AcetOri_orf02556, AcetOri_orf04017.
7. (3R)-3-Hydroxyhexanoyl-[acyl-carrier protein] <=> trans-Hex-2-enoyl-[acp]. (3R)-3-Hydroxyhexanoyl-[acyl-carrier protein] <=> trans-Hex-2-enoyl-[acp] + H2O (R04954, EC 4.2.1.59). Catalysed by 3-hydroxyacyl-[acyl-carrier-protein] dehydratase: AcetOri_orf01728.
8. trans-Hex-2-enoyl-[acp] <=> Hexanoyl-[acp]. Hexanoyl-[acp] + NAD+ <=> trans-Hex-2-enoyl-[acp] + NADH + H+ (R04955, EC 1.3.1.9). Catalysed by enoyl-[acyl-carrier protein] reductase I: AcetOri_orf00342; enoyl-[acyl-carrier protein] reductase II: AcetOri_orf00303. Alternatively: Hexanoyl-[acp] + NADP+ <=> trans-Hex-2-enoyl-[acp] + NADPH + H+ (R04956, EC 1.3.1.10). Catalysed by enoyl-[acyl-carrier protein] reductase I: AcetOri_orf00342.
9. Hexanoyl-[acp] + Malonyl-[acyl-carrier protein] => 3-Oxooctanoyl-[acp]. Hexanoyl-[acp] + Malonyl-[acyl-carrier protein] <=> 3-Oxooctanoyl-[acp] + CO2 + Acyl-carrier protein (R04957, EC 2.3.1.179, 2.3.1.41). Catalysed by 3-oxoacyl-[acyl-carrier-protein] synthase I: AcetOri_orf02562; 3-oxoacyl-[acyl-carrier-protein] synthase II: AcetOri_orf00384.
10. 3-Oxooctanoyl-[acp] <=> (3R)-3-Hydroxyoctanoyl-[acyl-carrier protein]. (3R)-3-Hydroxyoctanoyl-[acyl-carrier protein] + NADP+ <=> 3-Oxooctanoyl-[acp] + NADPH + H+ (R04536, EC 1.1.1.100). Catalysed by 3-oxoacyl-[acyl-carrier protein] reductase: AcetOri_orf00388, AcetOri_orf02556, AcetOri_orf04017.
11. (3R)-3-Hydroxyoctanoyl-[acyl-carrier protein] <=> trans-Oct-2-enoyl-[acp]. (3R)-3-Hydroxyoctanoyl-[acyl-carrier protein] <=> trans-Oct-2-enoyl-[acp] + H2O (R04537, EC 4.2.1.59). Catalysed by 3-hydroxyacyl-[acyl-carrier-protein] dehydratase: AcetOri_orf01728.
12. trans-Oct-2-enoyl-[acp] <=> Octanoyl-[acp]. Octanoyl-[acp] + NAD+ <=> trans-Oct-2-enoyl-[acp] + NADH + H+ (R04958, EC 1.3.1.9). Catalysed by enoyl-[acyl-carrier protein] reductase I: AcetOri_orf00342; enoyl-[acyl-carrier protein] reductase II: AcetOri_orf00303. Alternatively: Octanoyl-[acp] + NADP+ <=> trans-Oct-2-enoyl-[acp] + NADPH + H+ (R04959, EC 1.3.1.10). Catalysed by enoyl-[acyl-carrier protein] reductase I: AcetOri_orf00342.
13. Octanoyl-[acp] + Malonyl-[acyl-carrier protein] => 3-Oxodecanoyl-[acp]. Octanoyl-[acp] + Malonyl-[acyl-carrier protein] <=> 3-Oxodecanoyl-[acp] + CO2 + Acyl-carrier protein (R04960, EC 2.3.1.179, 2.3.1.41). Catalysed by 3-oxoacyl-[acyl-carrier-protein] synthase I: AcetOri_orf02562; 3-oxoacyl-[acyl-carrier-protein] synthase II: AcetOri_orf00384.
14. 3-Oxodecanoyl-[acp] <=> (3R)-3-Hydroxydecanoyl-[acyl-carrier protein]. (3R)-3-Hydroxydecanoyl-[acyl-carrier protein] + NADP+ <=> 3-Oxodecanoyl-[acp] + NADPH (R04534, EC 1.1.1.100). Catalysed by 3-oxoacyl-[acyl-carrier protein] reductase: AcetOri_orf00388, AcetOri_orf02556, AcetOri_orf04017.
15. (3R)-3-Hydroxydecanoyl-[acyl-carrier protein] <=> trans-Dec-2-enoyl-[acp]. (3R)-3-Hydroxydecanoyl-[acyl-carrier protein] <=> trans-Dec-2-enoyl-[acp] + H2O (R04535, EC 4.2.1.59). Catalysed by 3-hydroxyacyl-[acyl-carrier-protein] dehydratase: AcetOri_orf01728.
16. trans-Dec-2-enoyl-[acp] <=> Decanoyl-[acp]. Decanoyl-[acp] + NAD+ <=> trans-Dec-2-enoyl-[acp] + NADH + H+ (R04961, EC 1.3.1.9). Catalysed by enoyl-[acyl-carrier protein] reductase I: AcetOri_orf00342; enoyl-[acyl-carrier protein] reductase II: AcetOri_orf00303. Alternatively: Decanoyl-[acp] + NADP+ <=> trans-Dec-2-enoyl-[acp] + NADPH + H+ (R04962, EC 1.3.1.10). Catalysed by enoyl-[acyl-carrier protein] reductase I: AcetOri_orf00342.
17. Decanoyl-[acp] + Malonyl-[acyl-carrier protein] => 3-Oxododecanoyl-[acp]. Decanoyl-[acp] + Malonyl-[acyl-carrier protein] <=> 3-Oxododecanoyl-[acp] + CO2 + Acyl-carrier protein (R04963, EC 2.3.1.179, 2.3.1.41). Catalysed by 3-oxoacyl-[acyl-carrier-protein] synthase I: AcetOri_orf02562; 3-oxoacyl-[acyl-carrier-protein] synthase II: AcetOri_orf00384.
18. 3-Oxododecanoyl-[acp] <=> (3R)-3-Hydroxydodecanoyl-[acyl-carrier protein]. (3R)-3-Hydroxydodecanoyl-[acyl-carrier protein] + NADP+ <=> 3-Oxododecanoyl-[acp] + NADPH + H+ (R04964, EC 1.1.1.100). Catalysed by 3-oxoacyl-[acyl-carrier protein] reductase: AcetOri_orf00388, AcetOri_orf02556, AcetOri_orf04017.
19. (3R)-3-Hydroxydodecanoyl-[acyl-carrier protein] <=> trans-Dodec-2-enoyl-[acp]. (3R)-3-Hydroxydodecanoyl-[acyl-carrier protein] <=> trans-Dodec-2-enoyl-[acp] + H2O (R04965, EC 4.2.1.59). Catalysed by 3-hydroxyacyl-[acyl-carrier-protein] dehydratase: AcetOri_orf01728.
20. trans-Dodec-2-enoyl-[acp] <=> Dodecanoyl-[acyl-carrier protein]. Dodecanoyl-[acyl-carrier protein] + NAD+ <=> trans-Dodec-2-enoyl-[acp] + NADH + H+ (R04724, EC 1.3.1.9). Catalysed by enoyl-[acyl-carrier protein] reductase I: AcetOri_orf00342; enoyl-[acyl-carrier protein] reductase II: AcetOri_orf00303. Alternatively: Dodecanoyl-[acyl-carrier protein] + NADP+ <=> trans-Dodec-2-enoyl-[acp] + NADPH + H+ (R04725, EC 1.3.1.10). Catalysed by enoyl-[acyl-carrier protein] reductase I: AcetOri_orf00342.
21. Dodecanoyl-[acyl-carrier protein] + Malonyl-[acyl-carrier protein] => 3-Oxotetradecanoyl-[acp]. Dodecanoyl-[acyl-carrier protein] + Malonyl-[acyl-carrier protein] <=> 3-Oxotetradecanoyl-[acp] + CO2 + Acyl-carrier protein (R04726, EC 2.3.1.179, 2.3.1.41). Catalysed by 3-oxoacyl-[acyl-carrier-protein] synthase I: AcetOri_orf02562; 3-oxoacyl-[acyl-carrier-protein] synthase II: AcetOri_orf00384.
22. 3-Oxotetradecanoyl-[acp] <=> (3R)-3-Hydroxytetradecanoyl-[acyl-carrier protein]. (3R)-3-Hydroxytetradecanoyl-[acyl-carrier protein] + NADP+ <=> 3-Oxotetradecanoyl-[acp] + NADPH + H+ (R04566, EC 1.1.1.100). Catalysed by 3-oxoacyl-[acyl-carrier protein] reductase: AcetOri_orf00388, AcetOri_orf02556, AcetOri_orf04017.
23. (3R)-3-Hydroxytetradecanoyl-[acyl-carrier protein] <=> trans-Tetradec-2-enoyl-[acp]. (3R)-3-Hydroxytetradecanoyl-[acyl-carrier protein] <=> trans-Tetradec-2-enoyl-[acp] + H2O (R04568, EC 4.2.1.59). Catalysed by 3-hydroxyacyl-[acyl-carrier-protein] dehydratase: AcetOri_orf01728.
24. trans-Tetradec-2-enoyl-[acp] <=> Tetradecanoyl-[acp]. Tetradecanoyl-[acp] + NAD+ <=> trans-Tetradec-2-enoyl-[acp] + NADH + H+ (R04966, EC 1.3.1.9). Catalysed by enoyl-[acyl-carrier protein] reductase I: AcetOri_orf00342; enoyl-[acyl-carrier protein] reductase II: AcetOri_orf00303. Alternatively: Tetradecanoyl-[acp] + NADP+ <=> trans-Tetradec-2-enoyl-[acp] + NADPH + H+ (R04967, EC 1.3.1.10). Catalysed by enoyl-[acyl-carrier protein] reductase I: AcetOri_orf00342.
25. Tetradecanoyl-[acp] + Malonyl-[acyl-carrier protein] => 3-Oxohexadecanoyl-[acp]. Tetradecanoyl-[acp] + Malonyl-[acyl-carrier protein] <=> 3-Oxohexadecanoyl-[acp] + CO2 + Acyl-carrier protein (R04968, EC 2.3.1.179, 2.3.1.41). Catalysed by 3-oxoacyl-[acyl-carrier-protein] synthase I: AcetOri_orf02562; 3-oxoacyl-[acyl-carrier-protein] synthase II: AcetOri_orf00384.
26. 3-Oxohexadecanoyl-[acp] <=> (3R)-3-Hydroxypalmitoyl-[acyl-carrier protein]. (3R)-3-Hydroxypalmitoyl-[acyl-carrier protein] + NADP+ <=> 3-Oxohexadecanoyl-[acp] + NADPH + H+ (R04543, EC 1.1.1.100). Catalysed by 3-oxoacyl-[acyl-carrier protein] reductase: AcetOri_orf00388, AcetOri_orf02556, AcetOri_orf04017.
27. (3R)-3-Hydroxypalmitoyl-[acyl-carrier protein] <=> trans-Hexadec-2-enoyl-[acp]. (3R)-3-Hydroxypalmitoyl-[acyl-carrier protein] <=> trans-Hexadec-2-enoyl-[acp] + H2O (R04544, EC 4.2.1.59). Catalysed by 3-hydroxyacyl-[acyl-carrier-protein] dehydratase: AcetOri_orf01728.
28. trans-Hexadec-2-enoyl-[acp] <=> Hexadecanoyl-[acp]. Hexadecanoyl-[acp] + NAD+ <=> trans-Hexadec-2-enoyl-[acp] + NADH + H+ (R04969, EC 1.3.1.9). Catalysed by enoyl-[acyl-carrier protein] reductase I: AcetOri_orf00342; enoyl-[acyl-carrier protein] reductase II: AcetOri_orf00303. Alternatively: Hexadecanoyl-[acp] + NADP+ <=> trans-Hexadec-2-enoyl-[acp] + NADPH + H+ (R04970, EC 1.3.1.10). Catalysed by enoyl-[acyl-carrier protein] reductase I: AcetOri_orf00342.

Fatty acid biosynthesis, initiation (module M00082, complete in this genome)
1. Acetyl-CoA <=> Malonyl-CoA. ATP + Acetyl-CoA + HCO3- <=> ADP + Orthophosphate + Malonyl-CoA (R00742, EC 6.4.1.2). Catalysed by acetyl-CoA carboxylase, biotin carboxylase subunit: AcetOri_orf02725; acetyl-CoA carboxylase carboxyl transferase subunit alpha: AcetOri_orf01440; acetyl-CoA carboxylase carboxyl transferase subunit beta: AcetOri_orf02913; acetyl-CoA carboxylase biotin carboxyl carrier protein: AcetOri_orf02724.
2. Malonyl-CoA => Malonyl-[acyl-carrier protein]. Malonyl-CoA + Acyl-carrier protein <=> CoA + Malonyl-[acyl-carrier protein] (R01626, EC 2.3.1.39). Catalysed by [acyl-carrier-protein] S-malonyltransferase: AcetOri_orf00389.
3. From the substrate of step 1: Acetyl-CoA => Acetyl-[acyl-carrier protein]. Reaction R01624. No gene is listed for this step.
4. Acetyl-[acyl-carrier protein] + Malonyl-[acyl-carrier protein] => Acetoacetyl-[acp]. Reaction R04355 (AcetOri_orf02562, AcetOri_orf00384), as in step 1 of module M00083.
* Alternative to steps 3-4: Acetyl-CoA + Malonyl-[acyl-carrier protein] => Acetoacetyl-[acp]. Acetyl-CoA + Malonyl-[acyl-carrier protein] <=> Acetoacetyl-[acp] + CoA + CO2 (R10707, EC 2.3.1.180). Catalysed by 3-oxoacyl-[acyl-carrier-protein] synthase III: AcetOri_orf01119.

Further reactions
* Acyl-[acyl-carrier protein] + Malonyl-[acyl-carrier protein] => 3-Oxoacyl-[acyl-carrier protein]. Acyl-[acyl-carrier protein] + Malonyl-[acyl-carrier protein] <=> 3-Oxoacyl-[acyl-carrier protein] + CO2 + Acyl-carrier protein (R02768, EC 2.3.1.179, 2.3.1.41). Catalysed by 3-oxoacyl-[acyl-carrier-protein] synthase I: AcetOri_orf02562; 3-oxoacyl-[acyl-carrier-protein] synthase II: AcetOri_orf00384.
* 3-Oxoacyl-[acyl-carrier protein] <=> (3R)-3-Hydroxyacyl-[acyl-carrier protein]. (3R)-3-Hydroxyacyl-[acyl-carrier protein] + NADP+ <=> 3-Oxoacyl-[acyl-carrier protein] + NADPH + H+ (R02767, EC 1.1.1.100). Catalysed by 3-oxoacyl-[acyl-carrier protein] reductase: AcetOri_orf00388, AcetOri_orf02556, AcetOri_orf04017.
* (3R)-3-Hydroxyacyl-[acyl-carrier protein] <=> trans-2,3-Dehydroacyl-[acyl-carrier protein]. (3R)-3-Hydroxyacyl-[acyl-carrier protein] <=> trans-2,3-Dehydroacyl-[acyl-carrier protein] + H2O (R10208, EC 4.2.1.59). Catalysed by 3-hydroxyacyl-[acyl-carrier-protein] dehydratase: AcetOri_orf01728.
* trans-2,3-Dehydroacyl-[acyl-carrier protein] <=> Acyl-[acyl-carrier protein]. Acyl-[acyl-carrier protein] + NAD+ <=> trans-2,3-Dehydroacyl-[acyl-carrier protein] + NADH + H+ (R01403, EC 1.3.1.9). Catalysed by enoyl-[acyl-carrier protein] reductase I: AcetOri_orf00342; enoyl-[acyl-carrier protein] reductase II: AcetOri_orf00303.
* trans-2,3-Dehydroacyl-[acyl-carrier protein] <=> Acyl-[acyl-carrier protein]. Acyl-[acyl-carrier protein] + NADP+ <=> trans-2,3-Dehydroacyl-[acyl-carrier protein] + NADPH + H+ (R01404, EC 1.3.1.10). Catalysed by enoyl-[acyl-carrier protein] reductase I: AcetOri_orf00342.
* Hexadecanoyl-[acp] + Malonyl-[acyl-carrier protein] => 3-Oxostearoyl-[acp]. Hexadecanoyl-[acp] + Malonyl-[acyl-carrier protein] <=> 3-Oxostearoyl-[acp] + Acyl-carrier protein + CO2 (R07762, EC 2.3.1.179, 2.3.1.41). Catalysed by 3-oxoacyl-[acyl-carrier-protein] synthase I: AcetOri_orf02562; 3-oxoacyl-[acyl-carrier-protein] synthase II: AcetOri_orf00384.
* 3-Oxostearoyl-[acp] <=> (3R)-3-Hydroxyoctadecanoyl-[acyl-carrier protein]. 3-Oxostearoyl-[acp] + NADPH + H+ <=> (3R)-3-Hydroxyoctadecanoyl-[acyl-carrier protein] + NADP+ (R07763, EC 1.1.1.100). Catalysed by 3-oxoacyl-[acyl-carrier protein] reductase: AcetOri_orf00388, AcetOri_orf02556, AcetOri_orf04017.
* (3R)-3-Hydroxyoctadecanoyl-[acyl-carrier protein] <=> (2E)-Octadecenoyl-[acp]. (3R)-3-Hydroxyoctadecanoyl-[acyl-carrier protein] <=> (2E)-Octadecenoyl-[acp] + H2O (R07764, EC 2.3.1.-, 4.2.1.-). Catalysed by 3-hydroxyacyl-[acyl-carrier-protein] dehydratase: AcetOri_orf01728.
* (2E)-Octadecenoyl-[acp] <=> Octadecanoyl-[acyl-carrier protein]. (2E)-Octadecenoyl-[acp] + NADH + H+ <=> Octadecanoyl-[acyl-carrier protein] + NAD+ (R07765, EC 1.3.1.9). Catalysed by enoyl-[acyl-carrier protein] reductase I: AcetOri_orf00342; enoyl-[acyl-carrier protein] reductase II: AcetOri_orf00303.

Other genes on the map
* AcetOri_orf00385: acyl carrier protein [K02078]
* AcetOri_orf00974: acyl carrier protein [K02078]
* AcetOri_orf02570: acyl carrier protein [K02078]

Modules complete in this genome
* Fatty acid biosynthesis, initiation (M00082)
* Fatty acid biosynthesis, elongation (M00083)
